Organism: Levilactobacillus suantsaiihabitans. Proteins placed by automatic annotation (unreviewed entries).

Sub-pathway: D-ribose 5-phosphate from D-ribulose 5-phosphate (non-oxidative stage)
Step 1 of 1: ribose-5-phosphate isomerase (EC 5.3.1.6). Genes: rpiA (EGT51_08210, A0A4Z0J855)
  aldehydo-D-ribose 5-phosphate = D-ribulose 5-phosphate [RHEA:14657]

Sub-pathway: D-ribulose 5-phosphate from D-glucose 6-phosphate (oxidative stage)
Step 1 of 3: glucose-6-phosphate dehydrogenase (NADP(+)) (EC 1.1.1.49); glucose-6-phosphate dehydrogenase [NAD(P)(+)] (EC 1.1.1.363). Genes: zwf (EGT51_11990, A0A4Z0J887)
  D-glucose 6-phosphate + NADP(+) = 6-phospho-D-glucono-1,5-lactone + NADPH + H(+) [RHEA:15841]
Step 3 of 3: phosphogluconate dehydrogenase (NADP(+)-dependent, decarboxylating) (EC 1.1.1.44). Genes: gndA (EGT51_11965, A0A4Z0J816)
  6-phospho-D-gluconate + NADP(+) = D-ribulose 5-phosphate + CO2 + NADPH [RHEA:10116]

Pathway: pentose phosphate pathway (carbohydrate degradation) in Levilactobacillus suantsaiihabitans.
